Monobactam biosynthesis - Glutamicibacter mysorens
KEGG pathway gmy00261
Organism: Glutamicibacter mysorens (Prokaryotes > Bacteria > Actinomycetota > Glutamicibacter)
Derived from the reference map by orthology, which does not show that the pathway is active here.
Class: Metabolism > Biosynthesis of other secondary metabolites

Reactions:
  L-Aspartate => 4-Phospho-L-aspartate. ATP + L-Aspartate <=> ADP + 4-Phospho-L-aspartate (R00480, EC 2.7.2.4). Catalysed by aspartate kinase: XH9_07055.
  Sulfate => Adenylyl sulfate. ATP + Sulfate <=> Diphosphate + Adenylyl sulfate (R00529, EC 2.7.7.4). Catalysed by sulfate adenylyltransferase subunit 1: XH9_16515; sulfate adenylyltransferase subunit 2: XH9_16510.
  Pyruvate + L-Aspartate 4-semialdehyde => (2S,4S)-4-Hydroxy-2,3,4,5-tetrahydrodipicolinate. L-Aspartate 4-semialdehyde + Pyruvate <=> (2S,4S)-4-Hydroxy-2,3,4,5-tetrahydrodipicolinate + H2O (R10147, EC 4.3.3.7). Catalysed by 4-hydroxy-tetrahydrodipicolinate synthase: XH9_00600, XH9_00625, dapA (XH9_03290).
  (2S,4S)-4-Hydroxy-2,3,4,5-tetrahydrodipicolinate => 2,3,4,5-Tetrahydrodipicolinate. 2,3,4,5-Tetrahydrodipicolinate + NAD+ + H2O <=> (2S,4S)-4-Hydroxy-2,3,4,5-tetrahydrodipicolinate + NADH + H+ (R04198, EC 1.17.1.8). Catalysed by 4-hydroxy-tetrahydrodipicolinate reductase: dapB (XH9_03305).
  (2S,4S)-4-Hydroxy-2,3,4,5-tetrahydrodipicolinate => 2,3,4,5-Tetrahydrodipicolinate. 2,3,4,5-Tetrahydrodipicolinate + NADP+ + H2O <=> (2S,4S)-4-Hydroxy-2,3,4,5-tetrahydrodipicolinate + NADPH + H+ (R04199, EC 1.17.1.8). Catalysed by 4-hydroxy-tetrahydrodipicolinate reductase: dapB.

Other genes on the map:
  asd (XH9_13700): aspartate-semialdehyde dehydrogenase [K00133; EC 1.2.1.11]
